Pathway: PPAR signaling pathway - Eublepharis macularius (Leopard gecko)
KEGG pathway emc03320
Organism: Eublepharis macularius (Leopard gecko) (Eukaryotes > Animals > Reptiles > Squamata)
Genes are placed on KEGG's reference pathway by orthology. The organism may not use every step.
Class: Organismal Systems > Endocrine system

Interactions and regulation (reference wiring, genes placed by orthology):
Key: -> activation, -| inhibition, => induced expression, =| repressed expression, --- binding, -+- dissociation, ..> indirect effect, -/- lost interaction, ... state change.
Leukotriene B4/8(S)-HETE -> PPARA (phosphorylation)
9-cis-Retinoic acid -> RXRA/RXRB/RXRG (phosphorylation)
the complex of PPARA + RXRA/RXRB/RXRG => HMGCS2/HMGCS1; APOA1; PLTP; ME3/ME1; SCD5/129332123 [SCD]/129332124 [SCD]; 129324106 [FADS2]; 129333954 [CYP7A1]; 129337237 [CYP8B1] group (129337237 [CYP8B1], 129337817 [CYP8B1], 129337819 [CYP8B1], 129337820 [CYP8B1], 129337853 [CYP8B1], 129337869 [CYP8B1], 129337928 [CYP8B1]); NR1H3; DBI; SLC27A4/SLC27A1; LPL; ACSL6 group (ACSL6, ACSL3, ACSL5, ACSL1, ACSL4, ACSBG2, ACSBG1); EHHADH; ACAA1; SCP2; ACOX1 group (ACOX1, ACOX3, 129326958 [ACOX2], 129329209 [ACOX2]); CPT1A/CPT1C/CPT1B; CPT2/129335109 [CPT2]; ACADM; ANGPTL4
the complex of PPARD + RXRA/RXRB/RXRG => FABP3; CPT1A/CPT1C/CPT1B; ACADL; LPL; ACOX1 group; ANGPTL4; ILK; PDPK1; UBC/UBB
9(S)-HODE/13(S)-HODE -> PPARG (phosphorylation)
the complex of PPARG + RXRA/RXRB/RXRG => SCD5/129332123 [SCD]/129332124 [SCD]; NR1H3; 129323825 [CYP27A1]/129323969 [CYP27A1]; SLC27A4/SLC27A1; CD36; LPL; OLR1; ACSL6 group; CPT1A/CPT1C/CPT1B; ANGPTL4; PLIN1/PLIN2; 129332602 [ADIPOQ]; SORBS1; 129325647 [MMP1]/129326633 [MMP1]; PCK1/PCK2; 129334661 [AQP7]; GK

Genes:
ME3 (129325745): NADP-dependent malic enzyme, mitochondrial [K00029; EC 1.1.1.40]
ME1 (129343415): NADP-dependent malic enzyme [K00029; EC 1.1.1.40]
ACOX1 (129327559): peroxisomal acyl-coenzyme A oxidase 1 [K00232; EC 1.3.3.6]
ACOX3 (129343296): peroxisomal acyl-coenzyme A oxidase 3 isoform X1 [K00232; EC 1.3.3.6]
ACADM (129330930): medium-chain specific acyl-CoA dehydrogenase, mitochondrial [K00249; EC 1.3.8.7]
ACADL (129323710): long-chain specific acyl-CoA dehydrogenase, mitochondrial isoform X1 [K00255; EC 1.3.8.8]
129323825: sterol 26-hydroxylase, mitochondrial-like [K00488; EC 1.14.15.15]
129323969: sterol 26-hydroxylase, mitochondrial-like [K00488; EC 1.14.15.15]
129333954: cytochrome P450 7A1 [K00489; EC 1.14.14.23]
129332123: acyl-CoA desaturase-like [K00507; EC 1.14.19.1]
129332124: acyl-CoA desaturase-like isoform X1 [K00507; EC 1.14.19.1]
SCD5 (129336884): stearoyl-CoA desaturase 5 [K00507; EC 1.14.19.1]
GK (129326624): glycerol kinase isoform X1 [K00864; EC 2.7.1.30]
LPL (129335176): lipoprotein lipase [K01059; EC 3.1.1.34]
129325647: interstitial collagenase-like [K01388; EC 3.4.24.7]
129326633: interstitial collagenase-like [K01388; EC 3.4.24.7]
PCK1 (129331412): phosphoenolpyruvate carboxykinase, cytosolic [GTP] [K01596; EC 4.1.1.32]
PCK2 (129338457): phosphoenolpyruvate carboxykinase [GTP], mitochondrial isoform X1 [K01596; EC 4.1.1.32]
HMGCS2 (129331149): hydroxymethylglutaryl-CoA synthase, mitochondrial [K01641; EC 2.3.3.10]
HMGCS1 (129334596): hydroxymethylglutaryl-CoA synthase, cytoplasmic isoform X1 [K01641; EC 2.3.3.10]
ACSL6 (129327461): long-chain-fatty-acid--CoA ligase 6 isoform X1 [K01897; EC 6.2.1.3]
ACSL3 (129331857): fatty acid CoA ligase Acsl3 [K01897; EC 6.2.1.3]
ACSL5 (129332058): long-chain-fatty-acid--CoA ligase 5 [K01897; EC 6.2.1.3]
ACSL1 (129336879): long-chain-fatty-acid--CoA ligase 1 isoform X1 [K01897; EC 6.2.1.3]
ACSL4 (129341140): long-chain-fatty-acid--CoA ligase 4 isoform X1 [K01897; EC 6.2.1.3]
PPARD (129330614): peroxisome proliferator-activated receptor delta [K04504]
SORBS1 (129332821): sorbin and SH3 domain-containing protein 1 isoform X1 [K06086]
CD36 (129335690): platelet glycoprotein 4 isoform X1 [K06259]
ILK (129325550): integrin-linked protein kinase [K06272; EC 2.7.11.1]
PDPK1 (129340664): 3-phosphoinositide-dependent protein kinase 1 isoform X1 [K06276; EC 2.7.11.1]
PPARA (129343916): peroxisome proliferator-activated receptor alpha [K07294]
129332602: adiponectin-like [K07296]
129337237: 7-alpha-hydroxycholest-4-en-3-one 12-alpha-hydroxylase-like [K07431; EC 1.14.14.139]
129337817: 7-alpha-hydroxycholest-4-en-3-one 12-alpha-hydroxylase-like [K07431; EC 1.14.14.139]
129337819: 7-alpha-hydroxycholest-4-en-3-one 12-alpha-hydroxylase-like [K07431; EC 1.14.14.139]
129337820: 7-alpha-hydroxycholest-4-en-3-one 12-alpha-hydroxylase-like [K07431; EC 1.14.14.139]
129337853: 7-alpha-hydroxycholest-4-en-3-one 12-alpha-hydroxylase-like [K07431; EC 1.14.14.139]
129337869: 7-alpha-hydroxycholest-4-en-3-one 12-alpha-hydroxylase-like [K07431; EC 1.14.14.139]
129337928: 5-beta-cholestane-3-alpha,7-alpha-diol 12-alpha-hydroxylase-like [K07431; EC 1.14.14.139]
ACAA1 (129337588): 3-ketoacyl-CoA thiolase, peroxisomal [K07513; EC 2.3.1.16]
EHHADH (129331804): peroxisomal bifunctional enzyme [K07514; EC 4.2.1.17, 1.1.1.35, 5.3.3.8]
RXRA (129341972): retinoid X receptor alpha [K08524]
RXRB (129328472): retinoid X receptor beta [K08525]
RXRG (129330621): retinoid X receptor gamma [K08526]
PPARG (129328994): peroxisome proliferator-activated receptor gamma [K08530]
NR1H3 (129324312): liver X receptor alpha [K08536]
SLC27A4 (129342027): solute carrier family 27 (fatty acid transporter), member 1/4 [K08745; EC 6.2.1.-]
SLC27A1 (129346339): solute carrier family 27 (fatty acid transporter), member 1/4 [K08745; EC 6.2.1.-]
SLC27A5 (129338361): long-chain fatty acid transport protein 5 [K08746; EC 6.2.1.-, 6.2.1.3]
SLC27A2 (129345430): long-chain fatty acid transport protein 2 isoform X1 [K08746; EC 6.2.1.-, 6.2.1.3]
SLC27A6 (129334675): solute carrier family 27 (fatty acid transporter), member 6 [K08749]
FABP2 (129337171): fatty acid-binding protein 2, intestinal [K08751]
FABP3 (129343230): fatty acid-binding protein, heart [K08752]
129333802: fatty acid-binding protein 5, epidermal [K08754]
FABP6 (129328845): fatty acid-binding protein 6, ileal (gastrotropin) [K08755]
FABP7 (129332915): fatty acid-binding protein 7, brain [K08756]
APOA1 (129342206): apolipoprotein A-I [K08757]
PLTP (129329821): phospholipid transfer protein [K08761]
DBI (129325128): diazepam-binding inhibitor (GABA receptor modulator, acyl-CoA-binding protein) [K08762]
OLR1 (129345710): oxidized low-density lipoprotein receptor 1 [K08763]
SCP2 (129331001): sterol carrier protein 2 isoform X1 [K08764; EC 2.3.1.176]
CPT1A (129323839): carnitine O-palmitoyltransferase 1, liver isoform isoform X1 [K08765; EC 2.3.1.21]
CPT1C (129340270): carnitine O-palmitoyltransferase 1, brain isoform isoform X1 [K08765; EC 2.3.1.21]
CPT2 (129330092): carnitine O-palmitoyltransferase 2, mitochondrial isoform X1 [K08766; EC 2.3.1.21]
129335109: carnitine O-palmitoyltransferase 2, mitochondrial-like [K08766; EC 2.3.1.21]
ANGPTL4 (129330078): angiopoietin-related protein 4 [K08767]
PLIN1 (129345596): perilipin-1 [K08768]
UBC (129341102): polyubiquitin-C [K08770]
UBB (129344445): polyubiquitin-B [K08770]
129334661: aquaporin-7 [K08771]
129326958: peroxisomal acyl-coenzyme A oxidase 2-like [K10214; EC 1.17.99.3]
129329209: peroxisomal acyl-coenzyme A oxidase 2-like [K10214; EC 1.17.99.3]
129324106: acyl-CoA 6-desaturase-like [K10226; EC 1.14.19.3]
ACSBG2 (129330732): long-chain-fatty-acid--CoA ligase ACSBG2 isoform X1 [K15013; EC 6.2.1.3]
ACSBG1 (129345503): long-chain-fatty-acid--CoA ligase ACSBG1 [K15013; EC 6.2.1.3]
PLIN2 (129334301): perilipin-2 isoform X1 [K17284]
CPT1B (129335448): carnitine O-palmitoyltransferase 1, muscle isoform isoform X1 [K19523; EC 2.3.1.21]
